One subsystem of AGORA2 Massilibacterium senegalense DSM 100455, a genome-scale metabolic model of Massilibacterium senegalense DSM 100455, version 2.01: 3 reactions and 3 genes.
Reactions are grouped by the subsystem they have in other AGORA2 strains.

1. Prolyl-tRNA synthetase, EC 6.1.1.15
   ATP + L-proline + tRNA(Pro) → AMP + Diphosphate + L-Prolyl-tRNA(Pro)  (cytoplasm)
   Genes: BN1372_RS05735

2. glutamyl-tRNA reductase, EC 1.2.1.70
   L-Glutamyl-tRNA(Glu) + H+ + NADPH → L-Glutamate 1-semialdehyde + NADP+ + tRNA (Glu)  (cytoplasm)
   Genes: BN1372_RS09805

3. Glutamyl-tRNA synthetase, EC 6.1.1.17
   ATP + L-glutamate + tRNA (Glu) → AMP + L-Glutamyl-tRNA(Glu) + Diphosphate  (cytoplasm)
   Genes: BN1372_RS00575 or BN1372_RS00575

Genes: BN1372_RS09805, BN1372_RS00575, BN1372_RS05735

Subsystem: tRNA Charging